A KEGG organism pathway
Organism: Corynebacterium phocae (Prokaryotes > Bacteria > Actinomycetota > Corynebacterium)
Projected from a reference pathway through KEGG orthologs, so not all of it need apply to this organism.

Reaction sequence 1
Step 1: Pyruvate + Thiamin diphosphate => 2-(alpha-Hydroxyethyl)thiamine diphosphate. Pyruvate + Thiamin diphosphate <=> 2-(alpha-Hydroxyethyl)thiamine diphosphate + CO2 (R00014, EC 1.2.4.1). Catalysed by pyruvate dehydrogenase E1 component: CPHO_03765.
Step 2: 2-(alpha-Hydroxyethyl)thiamine diphosphate + Enzyme N6-(lipoyl)lysine <=> [Dihydrolipoyllysine-residue acetyltransferase] S-acetyldihydrolipoyllysine + Thiamin diphosphate (R03270, EC 1.2.4.1). Catalysed by pyruvate dehydrogenase E1 component: CPHO_03765.
Step 3: [Dihydrolipoyllysine-residue acetyltransferase] S-acetyldihydrolipoyllysine => Acetyl-CoA + Enzyme N6-(dihydrolipoyl)lysine. Acetyl-CoA + Enzyme N6-(dihydrolipoyl)lysine <=> CoA + [Dihydrolipoyllysine-residue acetyltransferase] S-acetyldihydrolipoyllysine (R02569, EC 2.3.1.12). Catalysed by pyruvate dehydrogenase E2 component (dihydrolipoyllysine-residue acetyltransferase): CPHO_04045.
- Alternative to steps 1-3: Pyruvate => Acetyl-CoA. Pyruvate + CoA + NAD+ <=> Acetyl-CoA + CO2 + NADH + H+ (R00209, EC 1.2.1.104). Catalysed by pyruvate dehydrogenase E1 component: CPHO_03765; dihydrolipoyl dehydrogenase: CPHO_01305; pyruvate dehydrogenase E2 component (dihydrolipoyllysine-residue acetyltransferase): CPHO_04045.
Step 4: Enzyme N6-(dihydrolipoyl)lysine <=> Enzyme N6-(lipoyl)lysine. Enzyme N6-(dihydrolipoyl)lysine + NAD+ <=> Enzyme N6-(lipoyl)lysine + NADH + H+ (R07618, EC 1.8.1.4). Catalysed by dihydrolipoyl dehydrogenase: CPHO_01305.

Reaction sequence 2
Step 1: Octanoyl-[acp] => [Lipoyl-carrier protein E2]-N6-octanoyl-L-lysine. Octanoyl-[acp] + Lipoyl-carrier protein E2 <=> [Lipoyl-carrier protein E2]-N6-octanoyl-L-lysine + Acyl-carrier protein (R12427, EC 2.3.1.181). Catalysed by lipoyl(octanoyl) transferase: CPHO_04015.
Step 2: [Lipoyl-carrier protein E2]-N6-octanoyl-L-lysine => Enzyme N6-(dihydrolipoyl)lysine. [Lipoyl-carrier protein E2]-N6-octanoyl-L-lysine + [Fe-S] cluster scaffold protein carrying a [4Fe-4S]2+ cluster + 2 S-Adenosyl-L-methionine + 2 Reduced [2Fe-2S] ferredoxin + 8 H+ <=> Enzyme N6-(dihydrolipoyl)lysine + [Fe-S] cluster scaffold protein + 2 Hydrogen sulfide + 4 Fe2+ + 2 L-Methionine + 2 5'-Deoxyadenosine + 2 Oxidized [2Fe-2S] ferredoxin (R12423, EC 2.8.1.8). Catalysed by lipoyl synthase: CPHO_04010.
Step 3: From the substrate of step 1: Octanoyl-[acp] => [Glycine cleavage system H]-N6-octanoyl-L-lysine. Octanoyl-[acp] + Glycine cleavage system H <=> [Glycine cleavage system H]-N6-octanoyl-L-lysine + Acyl-carrier protein (R12428, EC 2.3.1.181). Catalysed by lipoyl(octanoyl) transferase: CPHO_04015.
Step 4: [Glycine cleavage system H]-N6-octanoyl-L-lysine => Dihydrolipoylprotein. [Glycine cleavage system H]-N6-octanoyl-L-lysine + [Fe-S] cluster scaffold protein carrying a [4Fe-4S]2+ cluster + 2 S-Adenosyl-L-methionine + 2 Reduced [2Fe-2S] ferredoxin + 8 H+ <=> Dihydrolipoylprotein + [Fe-S] cluster scaffold protein + 2 Hydrogen sulfide + 4 Fe2+ + 2 L-Methionine + 2 5'-Deoxyadenosine + 2 Oxidized [2Fe-2S] ferredoxin (R12424, EC 2.8.1.8). Catalysed by lipoyl synthase: CPHO_04010.

Reaction sequence 3
Step 1: Glycine + Lipoylprotein <=> [Protein]-S8-aminomethyldihydrolipoyllysine + CO2 (R03425, EC 1.4.4.2). Catalysed by glycine cleavage system P protein (glycine dehydrogenase): CPHO_04035.
Step 2: [Protein]-S8-aminomethyldihydrolipoyllysine + Tetrahydrofolate <=> Dihydrolipoylprotein + 5,10-Methylenetetrahydrofolate + Ammonia (R04125, EC 2.1.2.10). Catalysed by glycine cleavage system T protein (aminomethyltransferase): CPHO_04030.
Step 3: Dihydrolipoylprotein <=> Lipoylprotein. Dihydrolipoylprotein + NAD+ <=> Lipoylprotein + NADH + H+ (R03815, EC 1.8.1.4). Catalysed by dihydrolipoyl dehydrogenase: CPHO_01305.
Step 4: From the substrate of step 2: Glycine + Tetrahydrofolate => Ammonia + 5,10-Methylenetetrahydrofolate. Glycine + Tetrahydrofolate + NAD+ <=> 5,10-Methylenetetrahydrofolate + Ammonia + CO2 + NADH + H+ (R01221, EC 1.4.1.27). Catalysed by glycine cleavage system P protein (glycine dehydrogenase): CPHO_04035; dihydrolipoyl dehydrogenase: CPHO_01305; glycine cleavage system T protein (aminomethyltransferase): CPHO_04030; glycine cleavage system H protein: CPHO_04025.

Further reactions
- 2-Oxoglutarate + Thiamin diphosphate => 3-Carboxy-1-hydroxypropyl-ThPP. 2-Oxoglutarate + Thiamin diphosphate <=> 3-Carboxy-1-hydroxypropyl-ThPP + CO2 (R00621, EC 1.2.4.2). Catalysed by multifunctional 2-oxoglutarate metabolism enzyme: kgd (CPHO_07795).
- 3-Carboxy-1-hydroxypropyl-ThPP + Enzyme N6-(lipoyl)lysine <=> [Dihydrolipoyllysine-residue succinyltransferase] S-succinyldihydrolipoyllysine + Thiamin diphosphate (R03316, EC 1.2.4.2). Catalysed by multifunctional 2-oxoglutarate metabolism enzyme: kgd.
- [Dihydrolipoyllysine-residue succinyltransferase] S-succinyldihydrolipoyllysine => Succinyl-CoA + Enzyme N6-(dihydrolipoyl)lysine. Succinyl-CoA + Enzyme N6-(dihydrolipoyl)lysine <=> CoA + [Dihydrolipoyllysine-residue succinyltransferase] S-succinyldihydrolipoyllysine (R02570, EC 2.3.1.61). Catalysed by multifunctional 2-oxoglutarate metabolism enzyme: kgd.

Name of this pathway: Lipoic acid metabolism - Corynebacterium phocae
KEGG pathway cpho00785
Class: Metabolism > Metabolism of cofactors and vitamins

Modules complete in this genome
- Glycine cleavage system (M00621)
- Pyruvate oxidation, pyruvate => acetyl-CoA (M00307)
- Lipoic acid biosynthesis, plants and bacteria, octanoyl-ACP => dihydrolipoyl-E2/H (M00881)
